Predicted complex COQ10B-ERCC6L2-FTL-KMT5C and others
Organism: Homo sapiens
Complex Portal accession: CPX-20937

Components:
1. FTL (Ferritin light chain, UniProt P02792)
2. PSKH1 (Serine/threonine-protein kinase H1, UniProt P11801)
3. ERCC6L2 (DNA excision repair protein ERCC-6-like 2, UniProt Q5T890)
4. NEK5 (Serine/threonine-protein kinase Nek5, UniProt Q6P3R8)
5. KMT5C (Histone-lysine N-methyltransferase KMT5C, UniProt Q86Y97)
6. COQ10B (Coenzyme Q-binding protein COQ10 homolog B, mitochondrial, UniProt Q9H8M1)

hu.MAP: huMAP3_07215.1
Evidence: machine learning method evidence used in automatic assertion (ECO:0008004)